Cysteine Metabolism in Brachyspira murdochii DSM 12563
Subsystem of EMBL GEMs Brachyspira murdochii DSM 12563, a genome-scale metabolic model of Brachyspira murdochii DSM 12563. It holds 7 reactions and 7 genes.
The model file names no subsystems; reactions are grouped by the subsystem or pathway that their identifiers have in BiGG, VMH, KEGG or MetaCyc, so a group may be only a fragment of its pathway.

- Cys-Gly + H2O → L-Cysteine + Glycine in the cytosol. Alanyl aminopeptidase (cys-gly) (EC 3.4.13.18), encoded by WP_013113643.1 or WP_013115109.1.
- O-Acetyl-L-serine + Reduced thioredoxin + Thiosulfate ⇌ Acetate + L-Cysteine + H+ + Sulfite + Oxidized thioredoxin in the cytosol. Cysteine synthase  Thiosulfate (EC 2.5.1.47, 2.5.1.49, 4.2.99.8), encoded by WP_013115112.1.
- ATP + GTP + H2O + Sulfate → Adenosine 5'-phosphosulfate + GDP + Phosphate + Diphosphate in the cytosol. Sulfate adenyltransferase (EC 2.7.7.4), encoded by WP_013114301.1.
- Acetyl-CoA + L-Serine ⇌ O-Acetyl-L-serine + CoA in the cytosol. Serine O-acetyltransferase (EC 2.3.1.30), encoded by WP_013115113.1.
- O-Acetyl-L-serine + Hydrogen sulfide → Acetate + L-Cysteine + H+ in the cytosol. Cysteine synthase (EC 2.5.1.65), encoded by WP_013114543.1 or WP_013115112.1.
- O-Acetyl-L-serine + Hydrogen sulfide → Acetate + L-Cysteine in the cytosol. Cysteine synthase (EC 2.5.1.47, 2.5.1.65), encoded by WP_013115112.1.
- O-Acetyl-L-serine + Thiosulfate → Acetate + S-Sulfo-L-cysteine in the cytosol. O-acetyl-L-serine sulfhydrylase (EC 2.5.1.47), encoded by WP_013112892.1 or WP_013115112.1.

Genes: WP_013115112.1, WP_013113643.1, WP_013115109.1, WP_013114543.1, WP_013114301.1, WP_013115113.1, WP_013112892.1